Protein degradation > ER-associated protein degradation (ERAD) machinery > UFD1 component
Chondrus crispus, MapMan bin assignment (Mercator4 X4, Ensembl Plants 39)

Identifier: 19.1.7
Parent bin: Protein degradation > ER-associated protein degradation (ERAD) machinery

Genes assigned to this bin (1):
- CHC_T00006852001 (hypothetical protein)
